DNA replication in Rhizoctonia solani AG-1 IA

Class: Genetic information processing. Proteins placed by automatic annotation (unreviewed entries).

Member: ribonucleoside-diphosphate reductase (EC 1.17.4.1). Genes: AG1IA_03689 (L8WWE2)
  a 2'-deoxyribonucleoside 5'-diphosphate + [thioredoxin]-disulfide + H2O = a ribonucleoside 5'-diphosphate + [thioredoxin]-dithiol [RHEA:23252]
